# Porphyrin metabolism - Tenuifilum thalassicum
KEGG pathway ttz00860
Organism: Tenuifilum thalassicum (Prokaryotes > Bacteria > Bacteroidota > Tenuifilum)
Genes are placed on KEGG's reference pathway by orthology. The organism may not use every step.
Class: Metabolism > Metabolism of cofactors and vitamins

Reactions
L-Glutamate => L-Glutamyl-tRNA(Glu). tRNA(Glu) + L-Glutamate + ATP <=> L-Glutamyl-tRNA(Glu) + Diphosphate + AMP (R05578, EC 6.1.1.17). Catalysed by glutamyl-tRNA synthetase: FHG85_02255.
Hydroxymethylbilane => Uroporphyrinogen III. Hydroxymethylbilane <=> Uroporphyrinogen III + H2O (R03165, EC 4.2.1.75). Catalysed by uroporphyrinogen-III synthase: FHG85_13145.
Cob(II)yrinate a,c diamide => Adenosyl cobyrinate a,c diamide. 2 ATP + 2 Cob(II)yrinate a,c diamide + [Reduced NADPH---hemoprotein reductase] <=> 2 Triphosphate + 2 Adenosyl cobyrinate a,c diamide + [Oxidized NADPH---hemoprotein reductase] (R12184, EC 2.5.1.17). Catalysed by cob(I)alamin adenosyltransferase: FHG85_03835.
Cob(I)yrinate a,c diamide => Adenosyl cobyrinate a,c diamide. Cob(I)yrinate a,c diamide + ATP <=> Adenosyl cobyrinate a,c diamide + Triphosphate (R05220, EC 2.5.1.17). Catalysed by cob(I)alamin adenosyltransferase: FHG85_03835.
Fe2+ => Fe3+. Oxygen + 4 Fe2+ + 4 H+ <=> 4 Fe3+ + 2 H2O (R00078, EC 1.16.3.1). Catalysed by bacterioferritin: FHG85_05990.
Cob(I)alamin => Cobamide coenzyme. ATP + Cob(I)alamin <=> Triphosphate + Cobamide coenzyme (R01492, EC 2.5.1.17). Catalysed by cob(I)alamin adenosyltransferase: FHG85_03835.
Cobinamide => Adenosyl cobinamide. ATP + Cobinamide <=> Triphosphate + Adenosyl cobinamide (R07268, EC 2.5.1.17). Catalysed by cob(I)alamin adenosyltransferase: FHG85_03835.
